Organism: Devosia insulae DS-56. Proteins placed by automatic annotation (unreviewed entries).

Sub-pathway: D-glyceraldehyde 3-phosphate and glycerone phosphate from D-glucose
Step 2 of 4: glucose-6-phosphate isomerase (EC 5.3.1.9). Genes: pgi (VW23_002155, A0A1E5XL59)
  alpha-D-glucose 6-phosphate = beta-D-fructose 6-phosphate [RHEA:11816]
Step 4 of 4: fructose-bisphosphate aldolase (EC 4.1.2.13). Genes: VW23_016190 (A0A1E5XSF2)
  beta-D-fructose 1,6-bisphosphate = D-glyceraldehyde 3-phosphate + dihydroxyacetone phosphate [RHEA:14729]

Sub-pathway: D-glyceraldehyde 3-phosphate from glycerone phosphate
Step 1 of 1: triose-phosphate isomerase (EC 5.3.1.1). Genes: tpiA (VW23_025375, A0A1E5XLK6)
  D-glyceraldehyde 3-phosphate = dihydroxyacetone phosphate [RHEA:18585]

Sub-pathway: pyruvate from D-glyceraldehyde 3-phosphate
Step 2 of 5: phosphoglycerate kinase (EC 2.7.2.3). Genes: pgk (VW23_016175, A0A1E5XS52)
  (2R)-3-phosphoglycerate + ATP = (2R)-3-phospho-glyceroyl phosphate + ADP [RHEA:14801]
Step 3 of 5: phosphoglycerate mutase (2,3-diphosphoglycerate-dependent) (EC 5.4.2.11); phosphoglycerate mutase (2,3-diphosphoglycerate-independent) (EC 5.4.2.12). Genes: gpmA (VW23_009665, A0A1E5XW59)
  (2R)-2-phosphoglycerate = (2R)-3-phosphoglycerate [RHEA:15901]
Step 4 of 5: phosphopyruvate hydratase (EC 4.2.1.11). Genes: eno (VW23_002280, A0A1E5XL55), eno (VW23_025745, A0A1E5XLF5)
  (2R)-2-phosphoglycerate = phosphoenolpyruvate + H2O [RHEA:10164]
Step 5 of 5: pyruvate kinase (EC 2.7.1.40). Genes: VW23_017650 (A0A1E5XRH4)
  pyruvate + ATP = phosphoenolpyruvate + ADP + H(+) [RHEA:18157]

Pathway: glycolysis (carbohydrate degradation) in Devosia insulae DS-56.
